Terpenoid backbone biosynthesis - Dialister hominis
KEGG pathway dho00900
Organism: Dialister hominis (Prokaryotes > Bacteria > other Bacillota > Dialister)
Genes are placed on KEGG's reference pathway by orthology. The organism may not use every step.
Class: Metabolism > Metabolism of terpenoids and polyketides

## C5 isoprenoid biosynthesis, non-mevalonate pathway (module M00096, partly present)
(1) D-Glyceraldehyde 3-phosphate + Pyruvate <=> 1-Deoxy-D-xylulose 5-phosphate. Reaction R05636. No gene is listed for this step.
(2) 1-Deoxy-D-xylulose 5-phosphate => 2-C-Methyl-D-erythritol 4-phosphate. 2-C-Methyl-D-erythritol 4-phosphate + NADP+ <=> 1-Deoxy-D-xylulose 5-phosphate + NADPH + H+ (R05688, EC 1.1.1.267). Catalysed by 1-deoxy-D-xylulose-5-phosphate reductoisomerase: dxr2 (Dia5BBH33_10590).
(3) 2-C-Methyl-D-erythritol 4-phosphate => 4-(Cytidine 5'-diphospho)-2-C-methyl-D-erythritol. 2-C-Methyl-D-erythritol 4-phosphate + CTP <=> 4-(Cytidine 5'-diphospho)-2-C-methyl-D-erythritol + Diphosphate (R05633, EC 2.7.7.60). Catalysed by 2-C-methyl-D-erythritol 4-phosphate cytidylyltransferase / 2-C-methyl-D-erythritol 2,4-cyclodiphosphate synthase: ispDF (Dia5BBH33_08250).
(4) 4-(Cytidine 5'-diphospho)-2-C-methyl-D-erythritol => 2-Phospho-4-(cytidine 5'-diphospho)-2-C-methyl-D-erythritol. 4-(Cytidine 5'-diphospho)-2-C-methyl-D-erythritol + ATP <=> 2-Phospho-4-(cytidine 5'-diphospho)-2-C-methyl-D-erythritol + ADP (R05634, EC 2.7.1.148). Catalysed by 4-diphosphocytidyl-2-C-methyl-D-erythritol kinase: Dia5BBH33_17520.
(5) 2-Phospho-4-(cytidine 5'-diphospho)-2-C-methyl-D-erythritol => 2-C-Methyl-D-erythritol 2,4-cyclodiphosphate. 2-Phospho-4-(cytidine 5'-diphospho)-2-C-methyl-D-erythritol <=> 2-C-Methyl-D-erythritol 2,4-cyclodiphosphate + CMP (R05637, EC 4.6.1.12). Catalysed by 2-C-methyl-D-erythritol 4-phosphate cytidylyltransferase / 2-C-methyl-D-erythritol 2,4-cyclodiphosphate synthase: ispDF.
(6) 2-C-Methyl-D-erythritol 2,4-cyclodiphosphate => 1-Hydroxy-2-methyl-2-butenyl 4-diphosphate. 2-C-Methyl-D-erythritol 2,4-cyclodiphosphate + 2 Reduced ferredoxin <=> 1-Hydroxy-2-methyl-2-butenyl 4-diphosphate + H2O + 2 Oxidized ferredoxin (R08689, EC 1.17.7.1). Catalysed by (E)-4-hydroxy-3-methylbut-2-enyl-diphosphate synthase: ispG (Dia5BBH33_10570). Alternatively: 1-Hydroxy-2-methyl-2-butenyl 4-diphosphate + H2O + Oxidized flavodoxin <=> 2-C-Methyl-D-erythritol 2,4-cyclodiphosphate + Reduced flavodoxin (R10859, EC 1.17.7.3). Catalysed by (E)-4-hydroxy-3-methylbut-2-enyl-diphosphate synthase: ispG.
(7) 1-Hydroxy-2-methyl-2-butenyl 4-diphosphate => Isopentenyl diphosphate. Reaction R05884. No gene is listed for this step.
(8) Isopentenyl diphosphate <=> Dimethylallyl diphosphate. Reaction R01123. No gene is listed for this step.

## C10-C20 isoprenoid biosynthesis, bacteria (module M00364, partly present)
(1) Dimethylallyl diphosphate + Isopentenyl diphosphate => Geranyl diphosphate. Dimethylallyl diphosphate + Isopentenyl diphosphate <=> Diphosphate + Geranyl diphosphate (R01658, EC 2.5.1.1). Catalysed by geranylgeranyl diphosphate synthase, type II: Dia5BBH33_09390.
(2) Geranyl diphosphate + Isopentenyl diphosphate => trans,trans-Farnesyl diphosphate. Geranyl diphosphate + Isopentenyl diphosphate <=> Diphosphate + trans,trans-Farnesyl diphosphate (R02003, EC 2.5.1.10). Catalysed by geranylgeranyl diphosphate synthase, type II: Dia5BBH33_09390.
(3) trans,trans-Farnesyl diphosphate + Isopentenyl diphosphate => Geranylgeranyl diphosphate. trans,trans-Farnesyl diphosphate + Isopentenyl diphosphate <=> Diphosphate + Geranylgeranyl diphosphate (R02061, EC 2.5.1.29). Catalysed by geranylgeranyl diphosphate synthase, type II: Dia5BBH33_09390.

## Further reactions
* Acetyl-CoA <=> Acetoacetyl-CoA. 2 Acetyl-CoA <=> CoA + Acetoacetyl-CoA (R00238, EC 2.3.1.9). Catalysed by acetyl-CoA C-acetyltransferase: Dia5BBH33_05380.
* trans,trans-Farnesyl diphosphate => di-trans,poly-cis-Undecaprenyl diphosphate. trans,trans-Farnesyl diphosphate + 8 Isopentenyl diphosphate <=> di-trans,poly-cis-Undecaprenyl diphosphate + 8 Diphosphate (R06447, EC 2.5.1.31). Catalysed by undecaprenyl diphosphate synthase: uppS (Dia5BBH33_10610).

## Other genes on the map
* Dia5BBH33_05790: bifunctional 4-hydroxy-3-methylbut-2-enyl diphosphate reductase/30S ribosomal protein S1 [K02945]
